Organism: Vanilla planifolia
Source: MapMan bin assignment (PLAZA 5.0)

Biosynthesis (16):
HPP92_000381, HPP92_002887, HPP92_002906, HPP92_003936, HPP92_005482, HPP92_008335, HPP92_013662, HPP92_013681, HPP92_014620, HPP92_014624, HPP92_019894, HPP92_020164, HPP92_020171, HPP92_020649, HPP92_023538, HPP92_025813

Perception and signal transduction (31):
HPP92_000171, HPP92_004790, HPP92_027342, HPP92_000480, HPP92_016968, HPP92_017516, HPP92_009250, HPP92_004465, HPP92_017036, HPP92_011551, HPP92_004357, HPP92_022028, HPP92_017033, HPP92_010040, HPP92_002557, HPP92_018352, HPP92_002503, HPP92_017327, HPP92_017414, HPP92_021673, HPP92_004489, HPP92_001173, HPP92_025342, HPP92_009331, HPP92_009023,
HPP92_003924, HPP92_025418, HPP92_024451, HPP92_001624, HPP92_023906, HPP92_025958

Conjugation and degradation (11):
HPP92_013394, HPP92_015476, HPP92_018849, HPP92_018851, HPP92_018854, HPP92_018855, HPP92_018858, HPP92_018883, HPP92_018886, HPP92_018890, HPP92_018891

Transport (29):
HPP92_000348, HPP92_000349, HPP92_000416, HPP92_004321, HPP92_007462, HPP92_007669, HPP92_007670, HPP92_007998, HPP92_008053, HPP92_013907, HPP92_014002, HPP92_014357, HPP92_015675, HPP92_019764, HPP92_020588, HPP92_020589, HPP92_020630, HPP92_021809, HPP92_022535, HPP92_022536, HPP92_022545, HPP92_022546, HPP92_022735, HPP92_022737, HPP92_022738,
HPP92_023482, HPP92_023483, HPP92_027369, HPP92_027789

MapMan bin: Phytohormone action > auxin
Identifier: 11.2
Parent bin: Phytohormone action
Child terms with annotated genes: Phytohormone action > auxin > biosynthesis (16); Phytohormone action > auxin > perception and signal transduction (31); Phytohormone action > auxin > conjugation and degradation (11); Phytohormone action > auxin > transport (29)
